# Phytohormone action > signalling peptides > NCRP (non-cysteine-rich-peptide) category > phytosulfokine activity

Organism: Spirodela polyrhiza
Source: MapMan bin assignment (PLAZA 5.0)

Phytohormone action > signalling peptides > NCRP (non-cysteine-rich-peptide) category > phytosulfokine activity > pythosulfokine precursor polypeptide (PSK) (1):
Spipo3G0110500

Phytohormone action > signalling peptides > NCRP (non-cysteine-rich-peptide) category > phytosulfokine activity > pythosulfokine peptide receptor (PSKR) (2):
Spipo1G0049700, Spipo8G0004800

Identifier: 11.10.1.2
Parent bin: Phytohormone action > signalling peptides > NCRP (non-cysteine-rich-peptide) category
Child terms with annotated genes: Phytohormone action > signalling peptides > NCRP (non-cysteine-rich-peptide) category > phytosulfokine activity > pythosulfokine precursor polypeptide (PSK) (1); Phytohormone action > signalling peptides > NCRP (non-cysteine-rich-peptide) category > phytosulfokine activity > pythosulfokine peptide receptor (PSKR) (2)
